1-deoxy-D-xylulose 5-phosphate biosynthesis in Buchananella hordeovulneris

Class: Metabolic intermediate biosynthesis. Proteins placed by automatic annotation (unreviewed entries).

Sub-pathway: 1-deoxy-D-xylulose 5-phosphate from D-glyceraldehyde 3-phosphate and pyruvate
Step 1 of 1: 1-deoxy-D-xylulose-5-phosphate synthase (EC 2.2.1.7). Genes: dxs (BSZ40_03190, A0A1Q5PY65)
  D-glyceraldehyde 3-phosphate + pyruvate + H(+) = 1-deoxy-D-xylulose 5-phosphate + CO2 [RHEA:12605]
